16S rRNA modification in Pseudactinotalea HY158

Genome GCF_009660225.1 (Actinomycetota); 11 of 16 orthologous groups present.

- RsmA, 16S rRNA A1518 and A1519 N6-dimethyltransferase RsmA/KsgA/DIM1 (COG0030; EC 2.1.1.182): GCE65_RS03390 (WP_153877384.1, 297 aa)
  adenosine(1518)/adenosine(1519) in 16S rRNA + 4 S-adenosyl-L-methionine = N(6)-dimethyladenosine(1518)/N(6)-dimethyladenosine(1519) in 16S rRNA + 4 S-adenosyl-L-homocysteine + 4 H(+)
- RsmB, 16S rRNA C967 or C1407 C5-methylase, RsmB/RsmF family (COG0144; EC 2.1.1.176): GCE65_RS07535 (WP_153877952.1, 517 aa), GCE65_RS07540 (WP_153877953.1, 522 aa)
  cytidine(967) in 16S rRNA + S-adenosyl-L-methionine = 5-methylcytidine(967) in 16S rRNA + S-adenosyl-L-homocysteine + H(+)
- RsmC, 16S rRNA G1207 or 23S rRNA G1835 methylase RsmC/RlmG (COG2813; EC 2.1.1.172;EC 2.1.1.174): GCE65_RS10290 (WP_228759894.1, 199 aa)
  guanosine(1207) in 16S rRNA + S-adenosyl-L-methionine = N(2)-methylguanosine(1207) in 16S rRNA + S-adenosyl-L-homocysteine + H(+); guanosine(1835) in 23S rRNA + S-adenosyl-L-methionine = N(2)-methylguanosine(1835) in 23S rRNA + S-adenosyl-L-homocysteine + H(+)
- RsmD, 16S rRNA G966 N2-methylase RsmD (COG0742; EC 2.1.1.171): GCE65_RS05410 (WP_153877663.1, 182 aa)
  guanosine(966) in 16S rRNA + S-adenosyl-L-methionine = N(2)-methylguanosine(966) in 16S rRNA + S-adenosyl-L-homocysteine + H(+)
- RsmE, 16S rRNA U1498 N3-methylase RsmE (COG1385; EC 2.1.1.193): GCE65_RS08540 (WP_153878082.1, 262 aa)
  uridine(1498) in 16S rRNA + S-adenosyl-L-methionine = N(3)-methyluridine(1498) in 16S rRNA + S-adenosyl-L-homocysteine + H(+)
- RsmG, 16S rRNA G527 N7-methylase RsmG (COG0357; EC 2.1.1.170): GCE65_RS16070 (WP_152910621.1, 209 aa)
  guanosine(527) in 16S rRNA + S-adenosyl-L-methionine = N(7)-methylguanosine(527) in 16S rRNA + S-adenosyl-L-homocysteine
- RmsH, 16S rRNA C1402 N4-methylase RsmH (COG0275; EC 2.1.1.199): GCE65_RS10190 (WP_153878317.1, 338 aa)
  cytidine(1402) in 16S rRNA + S-adenosyl-L-methionine = N(4)-methylcytidine(1402) in 16S rRNA + S-adenosyl-L-homocysteine + H(+)
- RsmI, 16S rRNA C1402 (ribose-2'-O) methylase RsmI (COG0313; EC 2.1.1.198): GCE65_RS03305 (WP_228760177.1, 274 aa)
  cytidine(1402) in 16S rRNA + S-adenosyl-L-methionine = 2'-O-methylcytidine(1402) in 16S rRNA + S-adenosyl-L-homocysteine + H(+)
- RimM, 16S rRNA maturation factor RimM (COG0806): GCE65_RS10620 (WP_153879236.1, 191 aa)
- RsuA, 16S rRNA U516 or 23S rRNA U2605 pseudouridylate synthase RsuA (COG1187; EC 5.4.99.19): GCE65_RS06755 (WP_153877847.1, 247 aa)
  uridine(516) in 16S rRNA = pseudouridine(516) in 16S rRNA
- YbeY, 16S rRNA maturation RNase YbeY (COG0319): GCE65_RS08530 (WP_152818583.1, 150 aa)
Not found in this genome: IMP4 (COG2136), Nop10 (COG2260), Tsr3 (COG2042), GAR1 (COG3277), RlmE (COG0293)
